Organism: Simkaniaceae bacterium, genome GCA_018399055.1 (Chlamydiota); 2 of 5 orthologous groups of one pathway present.

- GcvH, Glycine cleavage system protein H (lipoate-binding) (COG0509): KFB95_02735 (QVL56138.1, 122 aa)
- Lpd, Dihydrolipoyl dehydrogenase (COG1249; EC 1.8.1.4): KFB95_00505 (QVL55718.1, 469 aa), KFB95_06200 (QVL54908.1, 457 aa), KFB95_07385 (QVL55130.1, 459 aa), KFB95_08235 (QVL55288.1, 466 aa), KFB95_08590 (QVL55354.1, 460 aa)
  N(6)-[(R)-dihydrolipoyl]-L-lysyl-[protein] + NAD(+) = N(6)-[(R)-lipoyl]-L-lysyl-[protein] + NADH + H(+)
Not found in this genome: GcvP1 (COG0403), GcvP2 (COG1003), GcvT (COG0404)

Pathway or system: Glycine cleavage.
